Base excision repair - Panulirus ornatus (ornate spiny lobster)
KEGG pathway porn03410
Organism: Panulirus ornatus (ornate spiny lobster) (Eukaryotes > Animals > other Arthropods > Crustaceans)
The steps and any description are KEGG's general ones. This genome's genes are matched to them by orthology.
Only part of this genome's gene assignments is listed here.
Class: Genetic Information Processing > Replication and repair

Base excision repair (BER) is the predominant DNA damage repair pathway for the processing of small base lesions, derived from oxidation and alkylation damages. BER is normally defined as DNA repair initiated by lesion-specific DNA glycosylases and completed by either of the two sub-pathways: short-patch BER where only one nucleotide is replaced and long-patch BER where 2-13 nucleotides are replaced. Each sub-pathway of BER relies on the formation of protein complexes that assemble at the site of the DNA lesion and facilitate repair in a coordinated fashion. This process of complex formation appears to provide an increase in specificity and efficiency to the BER pathway, thereby facilitating the maintenance of genome integrity by preventing the accumulation of highly toxic repair intermediates.

Genes
* PolE1 (139755863): DNA polymerase epsilon catalytic subunit A [K02324; EC 2.7.7.7]
* PolE2 (139748278): DNA polymerase epsilon subunit 2 [K02325; EC 2.7.7.7]
* Chrac-14 (139748640): DNA polymerase epsilon subunit 3 isoform X1 [K02326; EC 2.7.7.7]
* PolD1 (139763117): DNA polymerase delta catalytic subunit isoform X1 [K02327; EC 2.7.7.7]
* PolD2 (139764308): DNA polymerase delta subunit 2 [K02328]
* 139758983: DNA polymerase beta [K02330; EC 2.7.7.7, 4.2.99.-]
* 139763404: DNA polymerase gamma 1 [K02332; EC 2.7.7.7]
* 139757061: DNA polymerase epsilon subunit 4 [K03506; EC 2.7.7.7]
* 139745747: DNA polymerase lambda [K03512; EC 2.7.7.7, 4.2.99.-]
* 139758430: A/G-specific adenine glycosylase [K03575; EC 3.2.2.31]
* 139759529: uracil-DNA glycosylase-like [K03648; EC 3.2.2.27]
* 139746296: DNA-3-methyladenine glycosylase [K03652; EC 3.2.2.21]
* Ogg1 (139763507): N-glycosylase/DNA lyase [K03660; EC 3.2.2.-, 4.2.99.18]
* Fen1 (139758168): flap endonuclease-1 [K04799; EC 3.1.-.-]
* PCNA (139766510): proliferating cell nuclear antigen [K04802]
* 139752063: poly(ADP-ribose) glycohydrolase [K07759; EC 3.2.1.143]
* PNKP (139755119): bifunctional polynucleotide phosphatase/kinase [K08073; EC 3.1.3.32, 2.7.1.78]
* 139747914: endonuclease VIII-like 1 [K10567; EC 3.2.2.-, 4.2.99.18]
* 139745957: endonuclease VIII-like 3 [K10569; EC 3.2.2.-, 4.2.99.18]
* DNAlig1 (139765813): DNA ligase 1 [K10747; EC 6.5.1.1, 6.5.1.6, 6.5.1.7]
* Gnf1 (139767449): replication factor C subunit 1 [K10754]
* 139750053: replication factor C subunit 2/4 [K10755]
* RfC4 (139754050): replication factor C subunit 2 [K10755]
* RfC3 (139755992): replication factor C subunit 5 [K10756]
* RfC38 (139758629): replication factor C subunit 3 [K10756]
* 139767446: AP endonuclease 1 [K10771; EC 3.1.11.2]
* DNAlig3 (139746364): DNA ligase 3 [K10776; EC 6.5.1.1]
* Smug (139759887): single-strand selective monofunctional uracil DNA glycosylase [K10800; EC 3.2.2.-]
* 139753389: methyl-CpG-binding domain protein 4 [K10801; EC 3.2.2.-]
* Dsp1 (139745713): high mobility group protein B1 [K10802]
* 139748774: high mobility group protein B1 [K10802]
* 139755163: DNA-repair protein XRCC1 [K10803]
* Aptx (139750805): aprataxin [K10863; EC 3.6.1.70, 3.6.1.71, 3.6.1.72]
* 139752861: poly(ADP-ribose) glycohydrolase ARH3 [K11687; EC 3.2.1.143]
* 139752961: thymine-DNA glycosylase [K20813; EC 3.2.2.29]
* Parp1 (139760394): poly [ADP-ribose] polymerase 1 [K24070; EC 2.4.2.30]
* 139765068: poly [ADP-ribose] polymerase 2 [K28005; EC 2.4.2.30]
